# Phytohormone action > signalling peptides > NCRP (non-cysteine-rich-peptide) category > PNP-peptide activity > PNP precursor polypeptide

Organism: Glycine max
Source: MapMan bin assignment (MapMan store resource 533)

Genes assigned to this bin (5):
glyma.06g069400, LOC100803494, LOC100306489, glyma.15g186700, LOC100306194

Identifier: 11.10.1.12.1
Parent bin: Phytohormone action > signalling peptides > NCRP (non-cysteine-rich-peptide) category > PNP-peptide activity
